Galactose metabolism in Polysphondylium violaceum

Class: Carbohydrate metabolism. Proteins placed by automatic annotation (unreviewed entries).

Member: UDP-glucose 4-epimerase (EC 5.1.3.2). Genes: CYY_001808 (A0A8J4V1B4)
  UDP-alpha-D-glucose = UDP-alpha-D-galactose [RHEA:22168]
